Organism: Homo sapiens
Evidence: text mining, prediction, high-throughput screens or automatic expansion of pathway diagrams; not curated as such by hand

Text-mined or predicted regulation:
1. Transcription factors without a cited paper, each regulates transcription of [this gene product]: CEBPA, CTCF, EGR1, ESR1, FOS, FOXA1, GATA2, GATA3, HNF4A, PRDM14, STAT1, TAL1, TFAP2C, VDR [PAZAR, DoRothEA confidence D]; E2F1 [RegNetwork, TRED, DoRothEA confidence D]; LYL1 [ReMap, DoRothEA confidence D]

Target: SLC22A16
Identifier: Q86VW1
Protein name: Solute carrier family 22 member 16